Selenocysteinyl-tRNA(Sec) biosynthesis in Acidisphaera rubrifaciens HS-AP3

Class: Aminoacyl-tRNA biosynthesis. Proteins placed by automatic annotation (unreviewed entries).

Sub-pathway: L-seryl-tRNA(Sec) from L-serine and tRNA(Sec)
Step 1 of 1: serine--tRNA ligase (EC 6.1.1.11). Genes: serS (Asru_0189_07, A0A0D6P5H8)
  tRNA(Ser) + L-serine + ATP = L-seryl-tRNA(Ser) + AMP + diphosphate + H(+) [RHEA:12292]
  tRNA(Sec) + L-serine + ATP = L-seryl-tRNA(Sec) + AMP + diphosphate + H(+) [RHEA:42580]
